MapMan bin: Photosynthesis > photophosphorylation > cyclic electron flow > PGR5-PGRL1 complex > component PGR5
Species: Aegilops tauschii
Database: MapMan bin assignment (PLAZA 5.0)
Identifier: 1.1.6.1.1
Parent bin: Photosynthesis > photophosphorylation > cyclic electron flow > PGR5-PGRL1 complex

Genes assigned to this bin (1):
- AET7Gv20683400
